# Folate biosynthesis - Achromobacter deleyi
KEGG pathway ady00790
Organism: Achromobacter deleyi (Prokaryotes > Bacteria > Betaproteobacteria > Achromobacter)
Projected from a reference pathway through KEGG orthologs, so not all of it need apply to this organism.
Class: Metabolism > Metabolism of cofactors and vitamins

[PreQ1 biosynthesis, GTP => 7-Aminomethyl-7-deazaguanine (module M00988, complete in this genome)]
1) GTP => Formamidopyrimidine nucleoside triphosphate. GTP + H2O <=> Formamidopyrimidine nucleoside triphosphate (R00428, EC 3.5.4.16). Catalysed by GTP cyclohydrolase IA: folE (HLG70_09600); GTP cyclohydrolase IB: HLG70_13910.
2) Formamidopyrimidine nucleoside triphosphate => 2,5-Diaminopyrimidine nucleoside triphosphate. Formamidopyrimidine nucleoside triphosphate + H2O <=> 2,5-Diaminopyrimidine nucleoside triphosphate + Formate (R05046, EC 3.5.4.16). Catalysed by GTP cyclohydrolase IA: folE; GTP cyclohydrolase IB: HLG70_13910.
3) 2,5-Diaminopyrimidine nucleoside triphosphate <=> 2,5-Diamino-6-(5'-triphosphoryl-3',4'-trihydroxy-2'-oxopentyl)-amino-4-oxopyrimidine (R05048, EC 3.5.4.16). Catalysed by GTP cyclohydrolase IA: folE; GTP cyclohydrolase IB: HLG70_13910.
4) 2,5-Diamino-6-(5'-triphosphoryl-3',4'-trihydroxy-2'-oxopentyl)-amino-4-oxopyrimidine => 7,8-Dihydroneopterin 3'-triphosphate. 7,8-Dihydroneopterin 3'-triphosphate + H2O <=> 2,5-Diamino-6-(5'-triphosphoryl-3',4'-trihydroxy-2'-oxopentyl)-amino-4-oxopyrimidine (R04639, EC 3.5.4.16). Catalysed by GTP cyclohydrolase IA: folE; GTP cyclohydrolase IB: HLG70_13910.
5) 7,8-Dihydroneopterin 3'-triphosphate => 6-Carboxy-5,6,7,8-tetrahydropterin. 7,8-Dihydroneopterin 3'-triphosphate + H2O <=> 6-Carboxy-5,6,7,8-tetrahydropterin + Acetaldehyde + Triphosphate (R09959, EC 4.1.2.50). Catalysed by 6-pyruvoyltetrahydropterin/6-carboxytetrahydropterin synthase: queD (HLG70_05470).
6) 6-Carboxy-5,6,7,8-tetrahydropterin => 7-Carboxy-7-carbaguanine. 6-Carboxy-5,6,7,8-tetrahydropterin <=> 7-Carboxy-7-carbaguanine + Ammonia (R10002, EC 4.3.99.3). Catalysed by 7-carboxy-7-deazaguanine synthase: queE (HLG70_05475).
7) 7-Carboxy-7-carbaguanine => 7-Cyano-7-carbaguanine. 2 ATP + Ammonia + 7-Carboxy-7-carbaguanine <=> 2 AMP + 2 Diphosphate + 7-Cyano-7-carbaguanine (R09978, EC 6.3.4.20). Catalysed by 7-cyano-7-deazaguanine synthase: queC (HLG70_23960).
8) 7-Cyano-7-carbaguanine => 7-Aminomethyl-7-carbaguanine. 7-Aminomethyl-7-carbaguanine + 2 NADP+ <=> 7-Cyano-7-carbaguanine + 2 NADPH + 2 H+ (R07605, EC 1.7.1.13). Catalysed by 7-cyano-7-deazaguanine reductase: queF (HLG70_02285).

[Molybdenum cofactor biosynthesis, GTP => molybdenum cofactor (module M00880, complete in this genome)]
1) GTP => (8S)-3',8-Cyclo-7,8-dihydroguanosine 5'-triphosphate. GTP + S-Adenosyl-L-methionine + Reduced acceptor <=> (8S)-3',8-Cyclo-7,8-dihydroguanosine 5'-triphosphate + 5'-Deoxyadenosine + L-Methionine + Acceptor (R09394, EC 4.1.99.22). Catalysed by GTP 3',8-cyclase: moaA (HLG70_27930), moaA (HLG70_07555), moaA (HLG70_09085).
2) (8S)-3',8-Cyclo-7,8-dihydroguanosine 5'-triphosphate => Precursor Z. (8S)-3',8-Cyclo-7,8-dihydroguanosine 5'-triphosphate + H2O <=> Precursor Z + Diphosphate (R11372, EC 4.6.1.17). Catalysed by cyclic pyranopterin monophosphate synthase: moaC (HLG70_27960).
3) Precursor Z => Molybdopterin. Precursor Z + 2 Thiocarboxy-[sulfur-carrier protein] <=> Molybdopterin + 2 Sulfur-carrier protein (R09395, EC 2.8.1.12). Catalysed by molybdopterin synthase catalytic subunit: HLG70_27950.
4) Molybdopterin => Adenylated molybdopterin. ATP + Molybdopterin <=> Diphosphate + Adenylated molybdopterin (R09726, EC 2.7.7.75). Catalysed by molybdopterin adenylyltransferase: moaB (HLG70_27945); molybdopterin adenylyltransferase: mog (HLG70_28325).
5) Adenylated molybdopterin => Molybdoenzyme molybdenum cofactor. Adenylated molybdopterin + Molybdate <=> Molybdoenzyme molybdenum cofactor + AMP + H2O (R09735, EC 2.10.1.1). Catalysed by molybdopterin molybdotransferase: HLG70_27940.

[Tetrahydrofolate biosynthesis, GTP => THF (module M00126, partly present)]
1) GTP => Formamidopyrimidine nucleoside triphosphate. Reaction R00428 (folE, HLG70_13910), as in step 1 of module M00988.
2) Formamidopyrimidine nucleoside triphosphate => 2,5-Diaminopyrimidine nucleoside triphosphate. Reaction R05046 (folE, HLG70_13910), as in step 2 of module M00988.
3) 2,5-Diaminopyrimidine nucleoside triphosphate => 2,5-Diamino-6-(5'-triphosphoryl-3',4'-trihydroxy-2'-oxopentyl)-amino-4-oxopyrimidine. Reaction R05048 (folE, HLG70_13910), as in step 3 of module M00988.
4) 2,5-Diamino-6-(5'-triphosphoryl-3',4'-trihydroxy-2'-oxopentyl)-amino-4-oxopyrimidine => 7,8-Dihydroneopterin 3'-triphosphate. Reaction R04639 (folE, HLG70_13910), as in step 4 of module M00988.
5) 7,8-Dihydroneopterin 3'-triphosphate => Dihydroneopterin phosphate. Reaction R04638. No gene is listed for this step.
6) Dihydroneopterin phosphate => 7,8-Dihydroneopterin. Reaction R04621. No gene is listed for this step.
7) 7,8-Dihydroneopterin => 6-(Hydroxymethyl)-7,8-dihydropterin. 7,8-Dihydroneopterin <=> Glycolaldehyde + 6-(Hydroxymethyl)-7,8-dihydropterin (R03504, EC 4.1.2.25). Catalysed by 7,8-dihydroneopterin aldolase/epimerase/oxygenase: folB (HLG70_19935).
8) 6-(Hydroxymethyl)-7,8-dihydropterin => 6-Hydroxymethyl-7,8-dihydropterin diphosphate. ATP + 6-(Hydroxymethyl)-7,8-dihydropterin <=> AMP + 6-Hydroxymethyl-7,8-dihydropterin diphosphate (R03503, EC 2.7.6.3). Catalysed by 2-amino-4-hydroxy-6-hydroxymethyldihydropteridine diphosphokinase: HLG70_17340.
9) From the product of step 7: 6-(Hydroxymethyl)-7,8-dihydropterin => Dihydropteroate. 6-(Hydroxymethyl)-7,8-dihydropterin + 4-Aminobenzoate <=> Dihydropteroate + H2O (R03066, EC 2.5.1.15). Catalysed by dihydropteroate synthase: folP (HLG70_28905).
10) From the product of step 8: 6-Hydroxymethyl-7,8-dihydropterin diphosphate => Dihydropteroate. 6-Hydroxymethyl-7,8-dihydropterin diphosphate + 4-Aminobenzoate <=> Diphosphate + Dihydropteroate (R03067, EC 2.5.1.15). Catalysed by dihydropteroate synthase: folP.
11) Dihydropteroate => Dihydrofolate. ATP + Dihydropteroate + L-Glutamate <=> ADP + Orthophosphate + Dihydrofolate (R02237, EC 6.3.2.12, 6.3.2.17). Catalysed by dihydrofolate synthase / folylpolyglutamate synthase: folC (HLG70_10040).
12) Dihydrofolate <=> Tetrahydrofolate. Tetrahydrofolate + NAD+ <=> Dihydrofolate + NADH + H+ (R00936, EC 1.5.1.3). Catalysed by dihydrofolate reductase: HLG70_25840. Alternatively: Tetrahydrofolate + NADP+ <=> Dihydrofolate + NADPH + H+ (R00939, EC 1.5.1.3). Catalysed by dihydrofolate reductase: HLG70_25840.

[Further reactions]
  GTP => 2,5-Diamino-6-(5-phospho-D-ribosylamino)pyrimidin-4(3H)-one. GTP + 4 H2O <=> Formate + 2,5-Diamino-6-(5-phospho-D-ribosylamino)pyrimidin-4(3H)-one + 2 Orthophosphate (R00425, EC 3.5.4.25). Catalysed by 3,4-dihydroxy 2-butanone 4-phosphate synthase / GTP cyclohydrolase II: ribB (HLG70_26210).
  7,8-Dihydroneopterin 3'-triphosphate => 6-Pyruvoyltetrahydropterin. 7,8-Dihydroneopterin 3'-triphosphate <=> 6-Pyruvoyltetrahydropterin + Triphosphate (R04286, EC 4.2.3.12). Catalysed by 6-pyruvoyltetrahydropterin/6-carboxytetrahydropterin synthase: queD.
  7,8-Dihydroneopterin => 7,8-Dihydroxanthopterin. 7,8-Dihydroneopterin + Oxygen <=> 7,8-Dihydroxanthopterin + Formate + Glycolaldehyde (R11037, EC 1.13.11.81). Catalysed by 7,8-dihydroneopterin aldolase/epimerase/oxygenase: folB.
  7,8-Dihydroneopterin <=> 7,8-Dihydromonapterin (R11073, EC 5.1.99.8). Catalysed by 7,8-dihydroneopterin aldolase/epimerase/oxygenase: folB.
  Dihydrofolate <=> Folate. Dihydrofolate + NAD+ <=> Folate + NADH + H+ (R02235, EC 1.5.1.3). Catalysed by dihydrofolate reductase: HLG70_25840.
  Folate => Tetrahydrofolate. Tetrahydrofolate + 2 NAD+ <=> Folate + 2 NADH + 2 H+ (R00937, EC 1.5.1.3). Catalysed by dihydrofolate reductase: HLG70_25840.
  Tetrahydrofolate <=> THF-L-glutamate. ATP + Tetrahydrofolate + L-Glutamate <=> ADP + Orthophosphate + THF-L-glutamate (R00942, EC 6.3.2.17). Catalysed by dihydrofolate synthase / folylpolyglutamate synthase: folC.
  Folate => Tetrahydrofolate. Tetrahydrofolate + 2 NADP+ <=> Folate + 2 NADPH + 2 H+ (R00940, EC 1.5.1.3). Catalysed by dihydrofolate reductase: HLG70_25840.
  Dihydrofolate <=> Folate. Dihydrofolate + NADP+ <=> Folate + NADPH + H+ (R02236, EC 1.5.1.3). Catalysed by dihydrofolate reductase: HLG70_25840.
  4a-Hydroxytetrahydrobiopterin => Dihydrobiopterin. 4a-Hydroxytetrahydrobiopterin <=> Dihydrobiopterin + H2O (R04734, EC 4.2.1.96). Catalysed by 4a-hydroxytetrahydrobiopterin dehydratase: HLG70_17560.
  7,8-Dihydrobiopterin => Tetrahydrobiopterin. Tetrahydrobiopterin + NADP+ <=> 7,8-Dihydrobiopterin + NADPH + H+ (R11765, EC 1.5.1.3). Catalysed by dihydrofolate reductase: HLG70_25840.
  Molybdoenzyme molybdenum cofactor => Guanylyl molybdenum cofactor. Molybdoenzyme molybdenum cofactor + GTP <=> Guanylyl molybdenum cofactor + Diphosphate (R11581, EC 2.7.7.77). Catalysed by molybdenum cofactor guanylyltransferase: mobA (HLG70_27935).
  Chorismate => 4-Amino-4-deoxychorismate. Chorismate + L-Glutamine <=> 4-Amino-4-deoxychorismate + L-Glutamate (R01716, EC 2.6.1.85). Catalysed by para-aminobenzoate synthetase component I: HLG70_17170.
  4-Amino-4-deoxychorismate => 4-Aminobenzoate. 4-Amino-4-deoxychorismate <=> 4-Aminobenzoate + Pyruvate (R05553, EC 4.1.3.38). Catalysed by 4-amino-4-deoxychorismate lyase: HLG70_17175.
  THF-polyglutamate <=> THF-polyglutamate. ATP + THF-polyglutamate(n) + L-Glutamate <=> ADP + Orthophosphate + THF-polyglutamate(n+1) (R04241, EC 6.3.2.17). Catalysed by dihydrofolate synthase / folylpolyglutamate synthase: folC.

[Modules complete in this genome]
  Molybdenum cofactor biosynthesis, GTP => molybdenum cofactor (M00880)
  PreQ1 biosynthesis, GTP => 7-Aminomethyl-7-deazaguanine (M00988)
